A KEGG organism pathway
Organism: Kosmotoga pacifica (Prokaryotes > Bacteria > Thermotogota > Kosmotoga)
Projected from a reference pathway through KEGG orthologs, so not all of it need apply to this organism.

Reactions:
- Benzoyl phosphate => Benzoate. Benzoyl phosphate + H2O <=> Benzoate + Orthophosphate (R01421, EC 3.6.1.7). Catalysed by acylphosphatase: IX53_04980.
- Benzamide => Benzoate. Benzamide + H2O <=> Benzoate + Ammonia (R05590, EC 3.5.1.4). Catalysed by amidase: IX53_02295.
- 3-Hydroxy-5-oxohexanoate => 3-Hydroxy-5-oxohexanoyl-CoA. 3-Hydroxy-5-oxohexanoate + Acetyl-CoA <=> 3-Hydroxy-5-oxohexanoyl-CoA + Acetate (R07832, EC 2.8.3.8). Catalysed by acetate CoA/acetoacetate CoA-transferase alpha subunit: IX53_06415; acetate CoA/acetoacetate CoA-transferase beta subunit: IX53_06410.

Name of this pathway: Aminobenzoate degradation - Kosmotoga pacifica
KEGG pathway kpf00627
Class: Metabolism > Xenobiotics biodegradation and metabolism
